UMP biosynthesis via salvage pathway in Coprinopsis cinerea okayama7#130

Class: Pyrimidine metabolism. Proteins placed by automatic annotation (unreviewed entries).

Other members. Genes: CC1G_12413 (A8NU41)
